A KEGG organism pathway
Organism: Prunus mume (Japanese apricot) (Eukaryotes > Plants > Eudicots > Rose family)
Derived from the reference map by orthology, which does not show that the pathway is active here.

## Reaction sequence 1
Step 1: L-Aspartate => Iminoaspartate. L-Aspartate + Oxygen <=> Iminoaspartate + Hydrogen peroxide (R00481, EC 1.4.3.16). Catalysed by L-aspartate oxidase: AO (103329859).
Step 2: Iminoaspartate => Quinolinate. Quinolinate + 2 H2O + Orthophosphate <=> Iminoaspartate + Glycerone phosphate (R04292, EC 2.5.1.72). Catalysed by quinolinate synthase: QS (103337950).
Step 3: Quinolinate => Nicotinate D-ribonucleotide. Nicotinate D-ribonucleotide + Diphosphate + CO2 <=> Quinolinate + 5-Phospho-alpha-D-ribose 1-diphosphate (R03348, EC 2.4.2.19). Catalysed by nicotinate-nucleotide pyrophosphorylase (carboxylating): QPT (103341585).
Step 4: Nicotinate D-ribonucleotide <=> Deamino-NAD+. ATP + Nicotinate D-ribonucleotide <=> Diphosphate + Deamino-NAD+ (R03005, EC 2.7.7.1, 2.7.7.18). Catalysed by nicotinamide mononucleotide adenylyltransferase: 103328651.
Step 5: Deamino-NAD+ => NAD+. ATP + Deamino-NAD+ + L-Glutamine + H2O <=> AMP + Diphosphate + NAD+ + L-Glutamate (R00257, EC 6.3.5.1). Catalysed by NAD+ synthase (glutamine-hydrolysing): LOC103337816 (103337816).

## Further reactions
* Nicotinate D-ribonucleotide <=> Nicotinate. Nicotinate D-ribonucleotide + Diphosphate + ADP + Orthophosphate <=> Nicotinate + 5-Phospho-alpha-D-ribose 1-diphosphate + ATP + H2O + H+ (R01724, EC 6.3.4.21). Catalysed by nicotinate phosphoribosyltransferase: 103339902.
* Nicotinate D-ribonucleotide => Nicotinate D-ribonucleoside. Nicotinate D-ribonucleotide + H2O <=> Nicotinate D-ribonucleoside + Orthophosphate (R03346, EC 3.1.3.5, 3.1.3.-). Catalysed by 5'/3'-nucleotidase: 103324062, 103327688, 103340703; pyrimidine and pyridine-specific 5'-nucleotidase: 103327242.
* Nicotinate D-ribonucleoside => Nicotinate. Nicotinate D-ribonucleoside + H2O <=> Nicotinate + D-Ribose (R10046, EC 3.2.2.3). Catalysed by uridine nucleosidase: URH1 (103339704), URH2 (103341343).
* Deamino-NAD+ => Nicotinate D-ribonucleotide. Deamino-NAD+ + H2O <=> AMP + Nicotinate D-ribonucleotide (R03004, EC 3.6.1.22, 3.6.1.9). Catalysed by ectonucleotide pyrophosphatase/phosphodiesterase family member 1/3: LOC103340741 (103340741); NAD+ diphosphatase: NUDX19 (103341034); ADP-ribose/NAD+ diphosphatase: 103324362, 103326699, 103329263.
* NAD+ => Nicotinamide D-ribonucleotide. NAD+ + H2O <=> AMP + Nicotinamide D-ribonucleotide (R00103, EC 3.6.1.22, 3.6.1.9). Catalysed by ectonucleotide pyrophosphatase/phosphodiesterase family member 1/3: LOC103340741; NAD+ diphosphatase: NUDX19; ADP-ribose/NAD+ diphosphatase: 103324362, 103326699, 103329263.
* Nicotinamide D-ribonucleotide <=> NAD+. ATP + Nicotinamide D-ribonucleotide <=> Diphosphate + NAD+ (R00137, EC 2.7.7.1, 2.7.7.18). Catalysed by nicotinamide mononucleotide adenylyltransferase: 103328651.
* NAD+ => NADP+. ATP + NAD+ <=> ADP + NADP+ (R00104, EC 2.7.1.23). Catalysed by NAD+ kinase: NADK2 (103319771), 103325931, 103325932, 103326864.
* NAD+ => Nicotinamide. NAD+ + Histone N6-acetyl-L-lysine + H2O <=> Nicotinamide + Histone-L-lysine + O-Acetyl-ADP-ribose + H+ (R10633, EC 2.3.1.286). Catalysed by NAD-dependent protein deacetylase/lipoamidase sirtuin 4: SRT2 (103327043); NAD-dependent protein deacetylase sirtuin 6: SRT1 (103326700).
* NAD+ => Nicotinamide. NAD+ + Protein N6-acetyl-L-lysine + H2O <=> Nicotinamide + Protein lysine + O-Acetyl-ADP-ribose + H+ (R10634, EC 2.3.1.286). Catalysed by NAD-dependent protein deacetylase/lipoamidase sirtuin 4: SRT2; NAD-dependent protein deacetylase sirtuin 6: SRT1.
* Nicotinamide D-ribonucleotide => Nicotinamide-beta-riboside. Nicotinamide D-ribonucleotide + H2O <=> Nicotinamide-beta-riboside + Orthophosphate (R02323, EC 3.1.3.5, 3.1.3.-). Catalysed by 5'/3'-nucleotidase: 103324062, 103327688, 103340703; pyrimidine and pyridine-specific 5'-nucleotidase: 103327242.
* Nicotinamide-beta-riboside => Nicotinamide. Nicotinamide-beta-riboside + H2O <=> Nicotinamide + D-Ribose (R01273, EC 3.2.2.3). Catalysed by uridine nucleosidase: URH1, URH2.

## Compounds on the reference map, across all species
NAD+; NADP+; Pyruvate; Succinate; L-Aspartate; Glycerone phosphate; Fumarate; Nicotinamide; Propanoate; Succinate semialdehyde; Nicotinate; 4-Aminobutanoate; Nicotinamide D-ribonucleotide; Nicotine; Deamino-NAD+; 2,3-Dimethylmaleate; 6-Hydroxynicotinate; (S)-6-Hydroxynicotine; 2,5-Dihydroxypyridine; Nicotinate D-ribonucleotide; 6-Hydroxypseudooxynicotine; Maleic acid; Maleamate; Methylitaconate; 1-Methylnicotinamide; 2-Methyleneglutarate; (R)-6-Hydroxynicotine; 2,6-Dihydroxypyridine; Nicotinamide-beta-riboside; 2,3,6-Trihydroxypyridine; (2R,3S)-2,3-Dimethylmalate; Quinolinate; 6-Oxo-1,4,5,6-tetrahydronicotinate; Nicotinurate; Iminoaspartate; Nicotinate D-ribonucleoside; N1-Methyl-2-pyridone-5-carboxamide; N1-Methyl-4-pyridone-5-carboxamide; 1-Methylpyrrolinium; 2,6-Dihydroxynicotinate; 2,6-Dihydroxypseudooxynicotine; 4-Methylaminobutyrate; 2,6-Dihydroxy-N-methylmyosmine; Blue pigment; 2-Formylglutarate; (R)-Nicotine; (S)-2-(Hydroxymethyl)glutarate; N-Formylmaleamic acid; 4-Oxo-1-(3-pyridyl)-1-butanone; 3-Succinoylpyridine; 6-Hydroxy-3-succinoylpyridine; Pseudooxynicotine; 3,3'-Bipyridine-2,2',5,5',6,6'-hexol; 5-(N-Methyl-4,5-dihydro-1H-pyrrol-2-yl)pyridin-2-ol; N-Methylmyosmine

The pathway described above: Nicotinate and nicotinamide metabolism - Prunus mume (Japanese apricot)
KEGG pathway pmum00760
Class: Metabolism > Metabolism of cofactors and vitamins

## Modules complete in this genome
* NAD biosynthesis, aspartate => quinolinate => NAD (M00115)

## Related pathways
* Citrate cycle (TCA cycle); Alanine, aspartate and glutamate metabolism; Tryptophan metabolism; Pyruvate metabolism; C5-Branched dibasic acid metabolism; Tropane, piperidine and pyridine alkaloid biosynthesis
